Organism: Triticum dicoccoides
Source: MapMan bin assignment (PLAZA 5.0)

(MT) plus-end-tracking (10):
TRIDC2BG079460, TRIDC1BG028290, TRIDC1AG008000, LOC119368102, LOC119334869, LOC119270570, LOC119356884, TRIDC2AG022450, LOC119359777, TRIDC2BG025780

Factor (9):
LOC119266623 LOC119274289 LOC119285793 LOC119316630 LOC119322507 LOC119327348 LOC119342099 TRIDC5AG063710 TRIDC5BG068310

Growth pause state regulator (2):
- TRIDC2BG033240
- TRIDC2AG029460

Cortical (19):
LOC119266583, LOC119274221, LOC119286250, LOC119286392, LOC119291662, LOC119293036, LOC119295382, LOC119295522, LOC119302297, LOC119308112, LOC119354815, LOC119357764, LOC119360794, LOC119363530, TRIDC3AG035290, TRIDC5AG045280, TRIDC5BG049140, TRIDC7AG034870, TRIDC7BG026230

MapMan bin: Cytoskeleton organisation > microtubular network > microtubule dynamics
Identifier: 20.1.5
Parent bin: Cytoskeleton organisation > microtubular network
Child terms with annotated genes: Cytoskeleton organisation > microtubular network > microtubule dynamics > microtubule (MT) plus-end-tracking (10); Cytoskeleton organisation > microtubular network > microtubule dynamics > microtubule-stabilizing factor (WDL) (9); Cytoskeleton organisation > microtubular network > microtubule dynamics > microtubule growth pause state regulator (SPR2) (2); Cytoskeleton organisation > microtubular network > microtubule dynamics > cortical microtubule organisation (19)
